Porphyrin metabolism - Candidatus Wolfebacteria bacterium GW2011_GWB1_47_1
KEGG pathway pwo00860
Organism: Candidatus Wolfebacteria bacterium GW2011_GWB1_47_1 (Prokaryotes > Bacteria > Bacteria incertae sedis > Bacteria candidate phyla)
Derived from the reference map by orthology, which does not show that the pathway is active here.
Only part of this genome's gene assignments is listed here.
Class: Metabolism > Metabolism of cofactors and vitamins

Reactions:
- Cob(II)yrinate a,c diamide => Adenosyl cobyrinate a,c diamide. 2 ATP + 2 Cob(II)yrinate a,c diamide + [Reduced NADPH---hemoprotein reductase] <=> 2 Triphosphate + 2 Adenosyl cobyrinate a,c diamide + [Oxidized NADPH---hemoprotein reductase] (R12184, EC 2.5.1.17). Catalysed by cob(I)alamin adenosyltransferase: UX70_C0001G0246.
- Cob(I)yrinate a,c diamide => Adenosyl cobyrinate a,c diamide. Cob(I)yrinate a,c diamide + ATP <=> Adenosyl cobyrinate a,c diamide + Triphosphate (R05220, EC 2.5.1.17). Catalysed by cob(I)alamin adenosyltransferase: UX70_C0001G0246.
- Cob(I)alamin => Cobamide coenzyme. ATP + Cob(I)alamin <=> Triphosphate + Cobamide coenzyme (R01492, EC 2.5.1.17). Catalysed by cob(I)alamin adenosyltransferase: UX70_C0001G0246.
- Cobinamide => Adenosyl cobinamide. ATP + Cobinamide <=> Triphosphate + Adenosyl cobinamide (R07268, EC 2.5.1.17). Catalysed by cob(I)alamin adenosyltransferase: UX70_C0001G0246.
